Pyridoxal 5'-phosphate biosynthesis in Candidatus Aramenus sulfurataquae

Class: Cofactor biosynthesis. Proteins placed by automatic annotation (unreviewed entries).

Member: pyridoxal 5'-phosphate synthase (glutamine hydrolyzing) (EC 4.3.3.6). Genes: pdxS (ASUL_00130, W7L8E1)
  aldehydo-D-ribose 5-phosphate + D-glyceraldehyde 3-phosphate + L-glutamine = pyridoxal 5'-phosphate + L-glutamate + phosphate + 3 H2O + H(+) [RHEA:31507]
Member: pyridoxal 5'-phosphate synthase (glutamine hydrolyzing) (EC 4.3.3.6); glutaminase (EC 3.5.1.2). Genes: pdxT (ASUL_00135, W7KKW3)
  aldehydo-D-ribose 5-phosphate + D-glyceraldehyde 3-phosphate + L-glutamine = pyridoxal 5'-phosphate + L-glutamate + phosphate + 3 H2O + H(+) [RHEA:31507]
  L-glutamine + H2O = L-glutamate + NH4(+) [RHEA:15889]
